# Peptidoglycan biosynthesis - Shewanella eurypsychrophilus
KEGG pathway seur00550
Organism: Shewanella eurypsychrophilus (Prokaryotes > Bacteria > other Gammaproteobacteria > Shewanella)
Genes are placed on KEGG's reference pathway by orthology. The organism may not use every step.
Class: Metabolism > Glycan biosynthesis and metabolism

Peptidoglycan is a macromolecule made of long aminosugar strands cross-linked by short peptides. It forms the cell wall in bacteria surrounding the cytoplasmic membrane. The glycan strands are typically comprised of repeating N-acetylglucosamine (GlcNAc) and N-acetylmuramic acid (MurNAc) disaccharides. Each MurNAc is linked to a peptide of three to five amino acid residues. Disaccharide subunits are first assembled on the cytoplasmic side of the bacterial membrane on a polyisoprenoid anchor (lipid I and II). Polymerization of disaccharide subunits by transglycosylases and cross-linking of glycan strands by transpeptidases occur on the other side of the membrane. Bacterial cell wall biosynthesis inhibitors form a major class of antibiotics.

## Reactions
UDP-N-acetyl-alpha-D-glucosamine => UDP-N-acetyl-3-(1-carboxyvinyl)-D-glucosamine. Phosphoenolpyruvate + UDP-N-acetyl-alpha-D-glucosamine <=> UDP-N-acetyl-3-(1-carboxyvinyl)-D-glucosamine + Orthophosphate (R00660, EC 2.5.1.7). Catalysed by UDP-N-acetylglucosamine 1-carboxyvinyltransferase: murA (FM038_021600).
UDP-N-acetyl-3-(1-carboxyvinyl)-D-glucosamine => UDP-N-acetylmuramate. UDP-N-acetylmuramate + NAD+ <=> UDP-N-acetyl-3-(1-carboxyvinyl)-D-glucosamine + NADH + H+ (R03191, EC 1.3.1.98). Catalysed by UDP-N-acetylmuramate dehydrogenase: murB (FM038_024135).
UDP-N-acetylmuramate => UDP-N-acetylmuramoyl-L-alanine. ATP + UDP-N-acetylmuramate + L-Alanine <=> ADP + Orthophosphate + UDP-N-acetylmuramoyl-L-alanine (R03193, EC 6.3.2.8). Catalysed by UDP-N-acetylmuramate--alanine ligase: murC (FM038_001805).
UDP-N-acetylmuramoyl-L-alanine => UDP-N-acetylmuramoyl-L-alanyl-D-glutamate. ATP + UDP-N-acetylmuramoyl-L-alanine + D-Glutamate <=> ADP + Orthophosphate + UDP-N-acetylmuramoyl-L-alanyl-D-glutamate (R02783, EC 6.3.2.9). Catalysed by UDP-N-acetylmuramoylalanine--D-glutamate ligase: murD (FM038_001790).
UDP-N-acetylmuramoyl-L-alanyl-gamma-D-glutamyl-L-lysine + D-Alanyl-D-alanine => UDPMurNAc(oyl-L-Ala-D-gamma-Glu-L-Lys-D-Ala-D-Ala). ATP + UDP-N-acetylmuramoyl-L-alanyl-gamma-D-glutamyl-L-lysine + D-Alanyl-D-alanine <=> ADP + Orthophosphate + UDPMurNAc(oyl-L-Ala-D-gamma-Glu-L-Lys-D-Ala-D-Ala) (R04573, EC 6.3.2.10). Catalysed by UDP-N-acetylmuramoyl-tripeptide--D-alanyl-D-alanine ligase: murF (FM038_001780).
UDPMurNAc(oyl-L-Ala-D-gamma-Glu-L-Lys-D-Ala-D-Ala) + di-trans,poly-cis-Undecaprenyl phosphate => MurAc(oyl-L-Ala-D-gamma-Glu-L-Lys-D-Ala-D-Ala)-diphospho-undecaprenol. UDPMurNAc(oyl-L-Ala-D-gamma-Glu-L-Lys-D-Ala-D-Ala) + di-trans,poly-cis-Undecaprenyl phosphate <=> UMP + MurAc(oyl-L-Ala-D-gamma-Glu-L-Lys-D-Ala-D-Ala)-diphospho-undecaprenol (R05629, EC 2.7.8.13). Catalysed by phospho-N-acetylmuramoyl-pentapeptide-transferase: mraY (FM038_001785).
MurAc(oyl-L-Ala-D-gamma-Glu-L-Lys-D-Ala-D-Ala)-diphospho-undecaprenol => Undecaprenyl-diphospho-N-acetylmuramoyl-(N-acetylglucosamine)-L-alanyl-gamma-D-glutamyl-L-lysyl-D-alanyl-D-alanine. MurAc(oyl-L-Ala-D-gamma-Glu-L-Lys-D-Ala-D-Ala)-diphospho-undecaprenol + UDP-N-acetyl-alpha-D-glucosamine <=> Undecaprenyl-diphospho-N-acetylmuramoyl-(N-acetylglucosamine)-L-alanyl-gamma-D-glutamyl-L-lysyl-D-alanyl-D-alanine + UDP (R05662, EC 2.4.1.227). Catalysed by UDP-N-acetylglucosamine--N-acetylmuramyl-(pentapeptide) pyrophosphoryl-undecaprenol N-acetylglucosamine transferase: murG (FM038_001800).
UDP-N-acetylmuramoyl-L-alanyl-D-glutamate => UDP-N-acetylmuramoyl-L-alanyl-gamma-D-glutamyl-meso-2,6-diaminopimelate. ATP + UDP-N-acetylmuramoyl-L-alanyl-D-glutamate + meso-2,6-Diaminoheptanedioate <=> ADP + Orthophosphate + UDP-N-acetylmuramoyl-L-alanyl-gamma-D-glutamyl-meso-2,6-diaminopimelate (R02788, EC 6.3.2.13). Catalysed by UDP-N-acetylmuramoyl-L-alanyl-D-glutamate--2,6-diaminopimelate ligase: murE (FM038_001775).
UDP-N-acetylmuramoyl-L-alanyl-gamma-D-glutamyl-meso-2,6-diaminopimelate + D-Alanyl-D-alanine => UDP-N-acetylmuramoyl-L-alanyl-D-glutamyl-6-carboxy-L-lysyl-D-alanyl-D-alanine. ATP + UDP-N-acetylmuramoyl-L-alanyl-gamma-D-glutamyl-meso-2,6-diaminopimelate + D-Alanyl-D-alanine <=> ADP + Orthophosphate + UDP-N-acetylmuramoyl-L-alanyl-D-glutamyl-6-carboxy-L-lysyl-D-alanyl-D-alanine (R04617, EC 6.3.2.10). Catalysed by UDP-N-acetylmuramoyl-tripeptide--D-alanyl-D-alanine ligase: murF.
UDP-N-acetylmuramoyl-L-alanyl-D-glutamyl-6-carboxy-L-lysyl-D-alanyl-D-alanine + di-trans,poly-cis-Undecaprenyl phosphate => Undecaprenyl-diphospho-N-acetylmuramoyl-L-alanyl-D-glutamyl-meso-2,6-diaminopimeloyl-D-alanyl-D-alanine. UDP-N-acetylmuramoyl-L-alanyl-D-glutamyl-6-carboxy-L-lysyl-D-alanyl-D-alanine + di-trans,poly-cis-Undecaprenyl phosphate <=> UMP + Undecaprenyl-diphospho-N-acetylmuramoyl-L-alanyl-D-glutamyl-meso-2,6-diaminopimeloyl-D-alanyl-D-alanine (R05630, EC 2.7.8.13). Catalysed by phospho-N-acetylmuramoyl-pentapeptide-transferase: mraY.
Undecaprenyl-diphospho-N-acetylmuramoyl-L-alanyl-D-glutamyl-meso-2,6-diaminopimeloyl-D-alanyl-D-alanine => Undecaprenyl-diphospho-N-acetylmuramoyl-(N-acetylglucosamine)-L-alanyl-D-glutamyl-meso-2,6-diaminopimeloyl-D-alanyl-D-alanine. Undecaprenyl-diphospho-N-acetylmuramoyl-L-alanyl-D-glutamyl-meso-2,6-diaminopimeloyl-D-alanyl-D-alanine + UDP-N-acetyl-alpha-D-glucosamine <=> Undecaprenyl-diphospho-N-acetylmuramoyl-(N-acetylglucosamine)-L-alanyl-D-glutamyl-meso-2,6-diaminopimeloyl-D-alanyl-D-alanine + UDP (R05032, EC 2.4.1.227). Catalysed by UDP-N-acetylglucosamine--N-acetylmuramyl-(pentapeptide) pyrophosphoryl-undecaprenol N-acetylglucosamine transferase: murG.
UDP-N-acetyl-3-(1-carboxyvinyl)-D-glucosamine => UDP-N-acetylmuramate. UDP-N-acetylmuramate + NADP+ <=> UDP-N-acetyl-3-(1-carboxyvinyl)-D-glucosamine + NADPH + H+ (R03192, EC 1.3.1.98). Catalysed by UDP-N-acetylmuramate dehydrogenase: murB.
D-Alanine <=> D-Alanyl-D-alanine. ATP + 2 D-Alanine <=> ADP + Orthophosphate + D-Alanyl-D-alanine (R01150, EC 6.3.2.4). Catalysed by D-alanine-D-alanine ligase: FM038_010710.
trans,trans-Farnesyl diphosphate => di-trans,poly-cis-Undecaprenyl diphosphate. trans,trans-Farnesyl diphosphate + 8 Isopentenyl diphosphate <=> di-trans,poly-cis-Undecaprenyl diphosphate + 8 Diphosphate (R06447, EC 2.5.1.31). Catalysed by undecaprenyl diphosphate synthase: FM038_016850.
di-trans,poly-cis-Undecaprenyl diphosphate => di-trans,poly-cis-Undecaprenyl phosphate. di-trans,poly-cis-Undecaprenyl diphosphate + H2O <=> di-trans,poly-cis-Undecaprenyl phosphate + Orthophosphate (R05627, EC 3.6.1.27). Catalysed by undecaprenyl-diphosphatase: FM038_005420; undecaprenyl-diphosphatase: FM038_002700.

## Other genes on the map
FM038_023380: PBP1A family penicillin-binding protein [K05366; EC 2.4.99.28, 3.4.16.4]
mrcB (FM038_003930): penicillin-binding protein 1B [K05365; EC 2.4.99.28, 3.4.16.4]
ftsW (FM038_001795): cell division protein FtsW [K03588; EC 2.4.99.28]
rodA (FM038_018995): rod shape-determining protein RodA [K05837; EC 2.4.99.28]
mrdA (FM038_018990): penicillin-binding protein 2 [K05515; EC 3.4.16.4]
FM038_001770: peptidoglycan glycosyltransferase FtsI [K03587; EC 3.4.16.4]
FM038_019010: serine hydrolase [K07258; EC 3.4.16.4]
dacB (FM038_012465): D-alanyl-D-alanine carboxypeptidase/D-alanyl-D-alanine-endopeptidase [K07259; EC 3.4.16.4, 3.4.21.-]

## Compounds on the reference map, across all species
UDP-N-acetyl-alpha-D-glucosamine; D-Alanine; trans,trans-Farnesyl diphosphate; UDP-N-acetylmuramoyl-L-alanyl-D-glutamate; D-Alanyl-D-alanine; UDP-N-acetylmuramate; UDP-N-acetylmuramoyl-L-alanine; di-trans,poly-cis-Undecaprenyl diphosphate; UDP-N-acetyl-3-(1-carboxyvinyl)-D-glucosamine; UDPMurNAc(oyl-L-Ala-D-gamma-Glu-L-Lys-D-Ala-D-Ala); MurAc(oyl-L-Ala-D-gamma-Glu-L-Lys-D-Ala-D-Ala)-diphospho-undecaprenol; UDP-N-acetylmuramoyl-L-alanyl-gamma-D-glutamyl-meso-2,6-diaminopimelate; UDP-N-acetylmuramoyl-L-alanyl-D-glutamyl-6-carboxy-L-lysyl-D-alanyl-D-alanine; UDP-N-acetylmuramoyl-L-alanyl-gamma-D-glutamyl-L-lysine; Undecaprenyl-diphospho-N-acetylmuramoyl-(N-acetylglucosamine)-L-alanyl-gamma-D-glutamyl-L-lysyl-D-alanyl-D-alanine; Undecaprenyl-diphospho-N-acetylmuramoyl-(N-acetylglucosamine)-L-alanyl-D-isoglutaminyl-L-lysyl-D-alanyl-D-alanine; Undecaprenyl-diphospho-N-acetylmuramoyl-(N-acetylglucosamine)-L-alanyl-D-isoglutaminyl-L-lysyl-(glycyl)5-D-alanyl-D-alanine; Crosslinked peptidoglycan; Undecaprenyl-diphospho-N-acetylmuramoyl-L-alanyl-D-glutamyl-meso-2,6-diaminopimeloyl-D-alanyl-D-alanine; Undecaprenyl-diphospho-N-acetylmuramoyl-(N-acetylglucosamine)-L-alanyl-D-glutamyl-meso-2,6-diaminopimeloyl-D-alanyl-D-alanine; Undecaprenyl-diphospho-N-acetylmuramoyl-(N-acetylglucosamine)-L-alanyl-D-isoglutaminyl-L-lysyl-(glycyl)-D-alanyl-D-alanine; Undecaprenyl-diphospho-N-acetylmuramoyl-(N-acetylglucosamine)-L-alanyl-D-isoglutaminyl-L-lysyl-(glycyl)3-D-alanyl-D-alanine; Undecaprenyl-diphospho-N-acetylmuramoyl-(N-acetylglucosamine)-L-alanyl-gamma-D-glutamyl-L-lysyl-(L-alanyl-L-alanyl)-D-alanyl-D-alanine; Undecaprenyl-diphospho-N-acetylmuramoyl-(N-acetylglucosamine)-L-alanyl-gamma-D-glutamyl-L-lysyl-(L-alanyl)-D-alanyl-D-alanine; di-trans,poly-cis-Undecaprenyl phosphate; di-trans,poly-cis-Undecaprenol; UDP-N-acetyl-alpha-D-muramoyl-L-alanyl-L-glutamate

## Related pathways
D-Amino acid metabolism; Amino sugar and nucleotide sugar metabolism; Terpenoid backbone biosynthesis
